Terpenoid backbone biosynthesis in Jonquetella anthropi DSM 22815
Subsystem of AGORA2 Jonquetella anthropi DSM 22815, a genome-scale metabolic model of Jonquetella anthropi DSM 22815, version 2.01. It holds 14 reactions and 8 genes.
Reactions are grouped by the subsystem they have in other AGORA2 strains.

1. 1-deoxy-D-xylulose 5-phosphate synthase, EC 4.1.3.37
   Glyceraldehyde 3-phosphate + H+ + Pyruvate → CO2 + 1-deoxy-D-xylulose 5-phosphate  (cytoplasm)
   Genes: JONANDRAFT_RS03545
   MetaNetX MNXR55306

2. 1-deoxy-D-xylulose reductoisomerase, reversible, EC 1.1.1.267
   1-deoxy-D-xylulose 5-phosphate + H+ + NADPH ⇌ 2-C-methyl-D-erythritol 4-phosphate + NADP+  (cytoplasm)
   Genes: JONANDRAFT_RS03460
   MetaNetX MNXR1818

3. 2-C-methyl-D-erythritol 4-phosphate cytidylyltransferase, EC 2.7.7.60
   2-C-methyl-D-erythritol 4-phosphate + CTP + H+ → 4-(cytidine 5-diphospho)-2-C-methyl-D-erythritol + Diphosphate  (cytoplasm)
   Genes: JONANDRAFT_RS01860
   MetaNetX MNXR69431

4. 4-(cytidine 5-diphospho)-2-C-methyl-D-erythritol kinase, EC 2.7.1.148
   4-(cytidine 5-diphospho)-2-C-methyl-D-erythritol + ATP → 2-phospho-4-(cytidine 5-diphospho)-2-C-methyl-D-erythritol + ADP + H+  (cytoplasm)
   Genes: JONANDRAFT_RS02340
   MetaNetX MNXR1102

5. 2-C-methyl-D-erythritol 2,4-cyclodiphosphate synthase, EC 4.6.1.12
   2-phospho-4-(cytidine 5-diphospho)-2-C-methyl-D-erythritol → 2-C-methyl-D-erythritol 2,4-cyclodiphosphate + CMP  (cytoplasm)
   Genes: JONANDRAFT_RS01860
   MetaNetX MNXR3474

6. 2C-methyl-D-erythritol 2,4 cyclodiphosphate dehydratase, EC 1.17.7.1
   2-C-methyl-D-erythritol 2,4-cyclodiphosphate + NADH → 1-hydroxy-2-methyl-2-(E)-butenyl 4-diphosphate + H2O + NAD+  (cytoplasm)
   Genes: JONANDRAFT_RS03470
   MetaNetX MNXR55700

7. 1-hydroxy-2-methyl-2-(E)-butenyl 4-diphosphate reductase (dmpp), EC 1.17.1.2
   1-hydroxy-2-methyl-2-(E)-butenyl 4-diphosphate + H+ + NADH → Dimethylallyl diphosphate + H2O + NAD+  (cytoplasm)
   Genes: JONANDRAFT_RS04165 or JONANDRAFT_RS06970
   MetaNetX MNXR68731

8. 4-hydroxy-3-methylbut-2-enyl diphosphate reductase (NADP), reversible, EC 1.17.1.2
   1-hydroxy-2-methyl-2-(E)-butenyl 4-diphosphate + H+ + NADPH ⇌ Dimethylallyl diphosphate + H2O + NADP+  (cytoplasm)
   Genes: JONANDRAFT_RS04165 or JONANDRAFT_RS06970
   MetaNetX MNXR71767

9. 1-hydroxy-2-methyl-2-(E)-butenyl 4-diphosphate reductase (ipdp), EC 1.17.1.2
   1-hydroxy-2-methyl-2-(E)-butenyl 4-diphosphate + H+ + NADH → H2O + Isopentenyl diphosphate + NAD+  (cytoplasm)
   Genes: JONANDRAFT_RS04165 or JONANDRAFT_RS06970
   MetaNetX MNXR55660

10. geranylgeranyltranstransferase, EC 2.5.1.81
   2-trans,6-trans,10-trans-geranylgeranyl diphosphate(3-) + Isopentenyl diphosphate → all-trans-Pentaprenyl diphosphate + Diphosphate  (cytoplasm)
   Genes: JONANDRAFT_RS02065
   MetaNetX MNXR71442

11. trans-pentaprenyltranstransferase, EC 2.5.1.90
   Isopentenyl diphosphate + all-trans-Pentaprenyl diphosphate → all-trans-Hexaprenyl diphosphate + Diphosphate  (cytoplasm)
   Genes: JONANDRAFT_RS02065
   MetaNetX MNXR74519

12. trans-hexaprenyltranstransferase, EC 2.5.1.30
   all-trans-Hexaprenyl diphosphate + Isopentenyl diphosphate → all-trans-Heptaprenyl diphosphate + Diphosphate  (cytoplasm)
   Genes: unknown gene and JONANDRAFT_RS02065
   MetaNetX MNXR69238

13. all-trans-Heptaprenyltransferase, EC 2.5.1.90
   all-trans-Heptaprenyl diphosphate + Isopentenyl diphosphate → all-trans-Octaprenyl diphosphate + Diphosphate  (cytoplasm)
   MetaNetX MNXR74518

14. isopentenyl-diphosphateNAD(P)+ oxidoreductase, EC 1.17.1.2
   1-hydroxy-2-methyl-2-(E)-butenyl 4-diphosphate + H+ + NADPH → H2O + Isopentenyl diphosphate + NADP+  (cytoplasm)
   Genes: JONANDRAFT_RS04165 or JONANDRAFT_RS06970
   MetaNetX MNXR57060